Lipoprotein biosynthesis (diacylglyceryl transfer) in Pseudobythopirellula maris

Class: Protein modification. Proteins placed by automatic annotation (unreviewed entries).

Member: phosphatidylglycerol--prolipoprotein diacylglyceryl transferase (EC 2.5.1.145). Genes: lgt (Mal64_15370, A0A5C5ZVQ7)
  L-cysteinyl-[prolipoprotein] + a 1,2-diacyl-sn-glycero-3-phospho-(1'-sn-glycerol) = an S-1,2-diacyl-sn-glyceryl-L-cysteinyl-[prolipoprotein] + sn-glycerol 1-phosphate + H(+) [RHEA:56712]
